Cysteine biosynthesis in Bordetella petrii DSM 12804

Genome GCF_000067205.1 (Betaproteobacteria); 6 of 8 orthologous groups present.

- CysN, Sulfate adenylyltransferase large subunit (COG2895; EC 2.7.7.4): BPET_RS09705 (WP_012248832.1, 434 aa)
  sulfate + ATP + H(+) = adenosine 5'-phosphosulfate + diphosphate
- CysH, Phosphoadenylyl sulfate (PAPS) reductase (COG0175; EC 1.8.4.8): BPET_RS07415 (WP_011489292.1, 280 aa), BPET_RS09695 (WP_012248830.1, 250 aa), BPET_RS09700 (WP_012248831.1, 302 aa)
  [thioredoxin]-disulfide + sulfite + adenosine 3',5'-bisphosphate + 2 H(+) = [thioredoxin]-dithiol + 3'-phosphoadenylyl sulfate
- CysJ, Sulfite reductase alpha subunit (flavoprotein) (COG0369; EC 1.8.1.2): BPET_RS15435 (WP_012249953.1, 615 aa), BPET_RS16095 (WP_012250075.1, 459 aa)
  hydrogen sulfide + 3 NADP(+) + 3 H2O = sulfite + 3 NADPH + 4 H(+)
- CysI, Sulfite reductase beta subunit (hemoprotein) (COG0155; EC 1.8.1.2): BPET_RS15440 (WP_012249954.1, 587 aa), BPET_RS23005 (WP_012251366.1, 582 aa)
  hydrogen sulfide + 3 NADP(+) + 3 H2O = sulfite + 3 NADPH + 4 H(+)
- CysE, Serine acetyltransferase (COG1045; EC 2.3.1.30): BPET_RS17285 (WP_012250306.1, 318 aa), BPET_RS24375 (WP_012251640.1, 190 aa)
  L-serine + acetyl-CoA = O-acetyl-L-serine + CoA
- CysK, Cysteine synthase (COG0031; EC 2.5.1.47): BPET_RS09640 (WP_012248819.1, 306 aa)
  O-acetyl-L-serine + hydrogen sulfide = L-cysteine + acetate
Not found in this genome: MET3 (COG2046), CysC (COG0529)
